Arcanobacterium haemolyticum DSM 20595

Carbohydrate-active enzymes of this genome, by CAZy family (locus or protein name [GenBank protein]).
Taxonomy ID: 644284
Lineage: cellular organisms; Bacteria; Bacillati; Actinomycetota; Actinomycetes; Actinomycetales; Actinomycetaceae; Arcanobacterium; Arcanobacterium haemolyticum
Glycoside Hydrolases (GH) in 26 proteins; GlycosylTransferases (GT) in 20 proteins; Carbohydrate-Binding Modules (CBM) in 9 proteins

GH2+CBM32 (1): Arch_1292 [ADH92997.1]
GH5 (1): Arch_0033 [ADH91800.1]
GH13 (5): Arch_0377 [ADH92132.1]; Arch_0385 [ADH92140.1]; Arch_0386 [ADH92141.1]; Arch_0801 [ADH92528.1]; Arch_1290 [ADH92995.1]
GH20 (1): β-N-acetylhexosaminidase (ArhaGH20; Arch_0158) [ADH91921.1]
GH20+CBM32 (1): Arch_0722 [ADH92454.1]
GH23 (1): Arch_1693 [ADH93376.1]
GH29 (2): Arch_0057 [ADH91824.1]; Arch_0497 [ADH92245.1]
GH33 (2): Arch_0026 [ADH91794.1]; Arch_1299 [ADH93004.1]
GH38 (1): Arch_0034 [ADH91801.1]
GH77 (1): Arch_0469 [ADH92217.1]
GH85 (1): Arch_1798 [ADH93476.1]
GH101 (1): Arch_1772 [ADH93453.1]
GH111 (1): Arch_1038 [ADH92757.1]
GH112 (1): Arch_0013 [ADH91781.1]
GHnc (1): Arch_1592 [ADH93279.1]
GT2 (8): Arch_0059 [ADH91826.1]; Arch_0072 [ADH91837.1]; Arch_0092 [ADH91856.1]; Arch_1748 [ADH93430.1]; Arch_0076 [ADH91841.1]; Arch_0079 [ADH91844.1]; Arch_0080 [ADH91845.1]; Arch_1423 [ADH93125.1]
GT2+GTnc (1): Arch_0071 [ADH91836.1]
GT4 (4): Arch_0816 [ADH92542.1]; Arch_0927 [ADH92649.1]; Arch_1096 [ADH92810.1]; Arch_0084 [ADH91849.1]
GT28 (1): Arch_0674 [ADH92408.1]
GT35 (1): Arch_0388 [ADH92143.1]
GT51 (2): Arch_1727 [ADH93409.1]; Arch_1803 [ADH93481.1]
GT119 (2): Arch_0673 [ADH92407.1]; Arch_0104 [ADH91868.1]
CBM32 (1): Arch_0010 [ADH91778.1]
CBM48+GH13 (4): Arch_0383 [ADH92138.1]; Arch_0800 [ADH92527.1]; Arch_0391 [ADH92145.1]; Arch_0802 [ADH92529.1]
CBM50 (1): Arch_0313 [ADH92071.1]
CBM50+CBM50+GH23 (1): Arch_0755 [ADH92487.1]